L-cysteine biosynthesis in Hydromonas duriensis

Class: Amino-acid biosynthesis. Proteins placed by automatic annotation (unreviewed entries).

Sub-pathway: L-cysteine from L-serine
Step 2 of 2: cysteine synthase (EC 2.5.1.47). Genes: DFR44_11230 (A0A4R6Y771)
  O-acetyl-L-serine + hydrogen sulfide = L-cysteine + acetate [RHEA:14829]
